MapMan bin: Protein biosynthesis > translation initiation > mRNA loading > mRNA unwinding factor (eIF4A)
Species: Chenopodium quinoa
Database: MapMan bin assignment (MapMan store resource 546)
Identifier: 17.3.2.1
Parent bin: Protein biosynthesis > translation initiation > mRNA loading

Genes assigned to this bin (4):
- aur62009118-ra
- aur62009119-ra
- aur62039139-ra
- aur62039140-ra
